A KEGG organism pathway
Organism: Staphylococcus edaphicus (Prokaryotes > Bacteria > Bacilli > Staphylococcus)
Genes are placed on KEGG's reference pathway by orthology. The organism may not use every step.

## Reactions
- 1D-myo-Inositol 3-phosphate => myo-Inositol. 1D-myo-Inositol 3-phosphate + H2O <=> myo-Inositol + Orthophosphate (R01187, EC 3.1.3.25). Catalysed by myo-inositol-1(or 4)-monophosphatase: MNY58_03230.
- Inositol 1-phosphate => myo-Inositol. Inositol 1-phosphate + H2O <=> myo-Inositol + Orthophosphate (R01185, EC 3.1.3.25). Catalysed by myo-inositol-1(or 4)-monophosphatase: MNY58_03230.
- Glycerone phosphate => D-Glyceraldehyde 3-phosphate. D-Glyceraldehyde 3-phosphate <=> Glycerone phosphate (R01015, EC 5.3.1.1). Catalysed by triosephosphate isomerase (TIM): tpiA (MNY58_10510).
- myo-Inositol 4-phosphate => myo-Inositol. myo-Inositol 4-phosphate + H2O <=> myo-Inositol + Orthophosphate (R01186, EC 3.1.3.25). Catalysed by myo-inositol-1(or 4)-monophosphatase: MNY58_03230.
- scyllo-Inositol <=> 2,4,6/3,5-Pentahydroxycyclohexanone. scyllo-Inositol + NADP+ <=> 2,4,6/3,5-Pentahydroxycyclohexanone + NADPH + H+ (R09954, EC 1.1.1.-). Catalysed by scyllo-inositol 2-dehydrogenase (NADP+): MNY58_01080.

The pathway described above: Inositol phosphate metabolism - Staphylococcus edaphicus
KEGG pathway seda00562
Class: Metabolism > Carbohydrate metabolism
